Peptidyl-diphthamide biosynthesis in Panaeolus cyanescens

Class: Protein modification. Proteins placed by automatic annotation (unreviewed entries).

Member: 2-(3-amino-3-carboxypropyl)histidine synthase (EC 2.5.1.108). Genes: CVT24_007956 (A0A409W540)
  L-histidyl-[translation elongation factor 2] + S-adenosyl-L-methionine = 2-[(3S)-amino-3-carboxypropyl]-L-histidyl-[translation elongation factor 2] + S-methyl-5'-thioadenosine + H(+) [RHEA:36783]
Member: diphthine methyl ester synthase (EC 2.1.1.314). Genes: CVT24_001676 (A0A409X4M3)
  2-[(3S)-amino-3-carboxypropyl]-L-histidyl-[translation elongation factor 2] + 4 S-adenosyl-L-methionine = diphthine methyl ester-[translation elongation factor 2] + 4 S-adenosyl-L-homocysteine + 3 H(+) [RHEA:42652]
Member. Genes: CVT24_004412 (A0A409VA15)
  2 [3Fe-4S](0)-[protein] + 2 Fe(2+)-[Dph3] + NADH = 2 [4Fe-4S](1+)-[protein] + 2 [Dph3] + NAD(+) + H(+) [RHEA:71239]
  [3Fe-4S](1+)-[protein] + Fe(2+)-[Dph3] = [3Fe-4S](0)-[protein] + Fe(3+)-[Dph3] [RHEA:71235]
Other members. Genes: CVT24_004424 (A0A409VE05), CVT24_007930 (A0A409WRL0)
